Path2Models BMID000000141880: Styrene degradation
Organism: Mycobacterium ulcerans (strain Agy99)
4 reactions and 6 genes.
The model assigns no subsystems; reactions are grouped by the KEGG pathway of their KEGG reaction, so a group may be only a fragment of its pathway. Arrows are two-way because the pipeline did not curate directions.

1. 2-phenylacetamide amidohydrolase, EC 3.5.1.4
   H(+) + H2O + 2-phenylacetamide <=> H(+) + NH4(+) + phenylacetate  (intracellular)
   Genes: MUL_2069 or MUL_3616 or MUL_4478

2. R05551, EC 3.5.1.4, 3.5.1.49
   H2O + acrylamide <=> acrylate + NH4(+)  (intracellular)
   Genes: MUL_2069 or MUL_3616 or MUL_4478 or MetaCyc_GCUY_2234_MONOMER or MetaCyc_GCUY_3751_MONOMER or MetaCyc_GCUY_4578_MONOMER

3. Acrylonitrile aminohydrolase, EC 3.5.5.1, 3.5.5.5, 3.5.5.7
   H(+) + 2 H2O + acrylonitrile <=> H(+) + acrylate + NH4(+)  (intracellular)

4. acrylamide hydro-lyase, EC 4.2.1.66, 4.2.1.84
   H2O + acrylonitrile <=> acrylamide  (intracellular)

Genes: MUL_2069, MUL_3616, MUL_4478, MetaCyc_GCUY_2234_MONOMER, MetaCyc_GCUY_3751_MONOMER, MetaCyc_GCUY_4578_MONOMER